Organism: Anseongella ginsenosidimutans. Proteins placed by automatic annotation (unreviewed entries).

Member: apolipoprotein N-acyltransferase (EC 2.3.1.269). Genes: lnt (EDD80_101331, A0A4R3L151)
  N-terminal S-1,2-diacyl-sn-glyceryl-L-cysteinyl-[lipoprotein] + a glycerophospholipid = N-acyl-S-1,2-diacyl-sn-glyceryl-L-cysteinyl-[lipoprotein] + a 2-acyl-sn-glycero-3-phospholipid + H(+) [RHEA:48228]

Pathway: lipoprotein biosynthesis (N-acyl transfer) (protein modification) in Anseongella ginsenosidimutans.
